EMBL GEMs Saccharothrix syringae NRRL B 16468: Lipids
Organism: Saccharothrix syringae NRRL B 16468
5 reactions and 5 genes.
The model file names no subsystems; reactions are grouped by the subsystem or pathway that their identifiers have in BiGG, VMH, KEGG or MetaCyc, so a group may be only a fragment of its pathway.

1. Acetyl CoA C acyltransferase  decanoyl CoA (ACACT5r_1), EC 2.3.1.16
   Acetyl-CoA + Decanoyl CoA ⇌ 3-Oxododecanoyl-CoA + CoA  (cytosol)
   Genes: WP_033430495.1

2. Acetyl CoA C acyltransferase  dodecanoyl CoA (ACACT6r_1)
   Acetyl-CoA + Dodecanoyl CoA n C120CoA ⇌ 3-Oxotetradecanoyl-CoA + CoA  (cytosol)
   Genes: WP_033430495.1

3. Acyl CoA dehydrogenase  2 methylbutnoyl CoA (ACOAD20), EC 1.3.99.2
   O2 + 2 2-Methylbutanoyl-CoA → 2 H2O + 2 Trans-2-Methylbut-2-enoyl-CoA  (cytosol)
   Genes: WP_033430254.1 or WP_033434754.1

4. Acyl CoA dehydrogenase  decanoyl CoA (ACOAD4_1), EC 1.1.1, 1.3.99.3
   NAD+ + Decanoyl CoA ⇌ Trans-Dec-2-enoyl-CoA + H+ + NADH  (cytosol)
   Genes: WP_033429087.1 or WP_033432164.1

5. Acyl CoA dehydrogenase  dodecanoyl CoA (ACOAD5_1)
   NAD+ + Dodecanoyl CoA n C120CoA ⇌ H+ + NADH + Trans Dodec 2 enoyl CoA  (cytosol)
   Genes: WP_033429087.1 or WP_033432164.1

Genes: WP_033430495.1, WP_033430254.1, WP_033434754.1, WP_033429087.1, WP_033432164.1